L-histidine degradation into L-glutamate in Amycolatopsis pretoriensis

Class: Amino-acid degradation. Proteins placed by automatic annotation (unreviewed entries).

Sub-pathway: N-formimidoyl-L-glutamate from L-histidine
Step 1 of 3: histidine ammonia-lyase (EC 4.3.1.3). Genes: SAMN05421837_110294 (A0A1H5RE29)
  L-histidine = trans-urocanate + NH4(+) [RHEA:21232]
Step 2 of 3: urocanate hydratase (EC 4.2.1.49). Genes: hutU (SAMN05421837_110293, A0A1H5RFS0)
  4-imidazolone-5-propanoate = trans-urocanate + H2O [RHEA:13101]
Step 3 of 3: imidazolonepropionase (EC 3.5.2.7). Genes: hutI (SAMN05421837_110290, A0A1H5RDU1)
  4-imidazolone-5-propanoate + H2O = N-formimidoyl-L-glutamate [RHEA:23660]
